Naphthalene degradation - Pseudoalteromonas lipolytica
KEGG pathway pdj00626
Organism: Pseudoalteromonas lipolytica (Prokaryotes > Bacteria > other Gammaproteobacteria > Pseudoalteromonas)
Genes are placed on KEGG's reference pathway by orthology. The organism may not use every step.
Class: Metabolism > Xenobiotics biodegradation and metabolism

## Reactions
* 1-Hydroxymethylnaphthalene => 1-Naphthaldehyde. 1-Hydroxymethylnaphthalene + NAD+ <=> 1-Naphthaldehyde + NADH + H+ (R06917, EC 1.1.1.1). Catalysed by S-(hydroxymethyl)glutathione dehydrogenase / alcohol dehydrogenase: D0907_07410; alcohol dehydrogenase, propanol-preferring: adhP (D0907_17185).
* (2-Naphthyl)methanol => 2-Naphthaldehyde. (2-Naphthyl)methanol + NAD+ <=> 2-Naphthaldehyde + NADH + H+ (R06927, EC 1.1.1.1). Catalysed by S-(hydroxymethyl)glutathione dehydrogenase / alcohol dehydrogenase: D0907_07410; alcohol dehydrogenase, propanol-preferring: adhP.
